GDP-alpha-D-mannose biosynthesis in Darwinula stevensoni

Class: Nucleotide-sugar biosynthesis. Proteins placed by automatic annotation (unreviewed entries).

Sub-pathway: alpha-D-mannose 1-phosphate from D-fructose 6-phosphate
Step 1 of 2: mannose-6-phosphate isomerase (EC 5.3.1.8). Genes: DSTB1V02_LOCUS7895 (A0A7R8XHZ0)
  D-mannose 6-phosphate = D-fructose 6-phosphate [RHEA:12356]
Step 2 of 2: phosphomannomutase (EC 5.4.2.8). Genes: DSTB1V02_LOCUS7846 (A0A7R9A573)
  alpha-D-mannose 1-phosphate = D-mannose 6-phosphate [RHEA:11140]

Not placed at a step:
Other members. Genes: DSTB1V02_LOCUS7167 (A0A7R8XHH3)
